Pathway: Thiamine metabolism - Megamonas hypermegale
KEGG pathway mhg00730
Organism: Megamonas hypermegale (Prokaryotes > Bacteria > other Bacillota > Megamonas)
Derived from the reference map by orthology, which does not show that the pathway is active here.
Class: Metabolism > Metabolism of cofactors and vitamins

Thiamine biosynthesis, prokaryotes, AIR (+ DXP/tyrosine) => TMP/TPP (module M00127, partly present):
1. Sulfur-carrier protein => Adenylyl-[sulfur-carrier protein]. Sulfur-carrier protein + ATP <=> Adenylyl-[sulfur-carrier protein] + Diphosphate (R07459, EC 2.7.7.73). Catalysed by sulfur carrier protein ThiS adenylyltransferase: MHY_09380.
2. Adenylyl-[sulfur-carrier protein] => Thiocarboxy-[sulfur-carrier protein]. Reaction R07461. No gene is listed for this step.
3. New starting compound: L-Tyrosine => Iminoglycine. L-Tyrosine + S-Adenosyl-L-methionine + Reduced acceptor <=> Iminoglycine + 4-Cresol + 5'-Deoxyadenosine + L-Methionine + Acceptor (R10246, EC 4.1.99.19). Catalysed by 2-iminoacetate synthase: MHY_09400, MHY_21010.
4. 1-Deoxy-D-xylulose 5-phosphate + Iminoglycine + Thiocarboxy-[sulfur-carrier protein] => 2-[(2R,5Z)-2-Carboxy-4-methylthiazol-5(2H)-ylidene]ethyl phosphate. 1-Deoxy-D-xylulose 5-phosphate + Iminoglycine + Thiocarboxy-[sulfur-carrier protein] <=> 2-[(2R,5Z)-2-Carboxy-4-methylthiazol-5(2H)-ylidene]ethyl phosphate + Sulfur-carrier protein + 2 H2O (R10247, EC 2.8.1.10). Catalysed by thiazole synthase: MHY_09390.
5. 2-[(2R,5Z)-2-Carboxy-4-methylthiazol-5(2H)-ylidene]ethyl phosphate => 2-(2-Carboxy-4-methylthiazol-5-yl)ethyl phosphate. Reaction R09977. No gene is listed for this step.
6. New starting compound: Aminoimidazole ribotide => 4-Amino-2-methyl-5-(phosphooxymethyl)pyrimidine. Aminoimidazole ribotide + S-Adenosyl-L-methionine <=> 4-Amino-2-methyl-5-(phosphooxymethyl)pyrimidine + 5'-Deoxyadenosine + L-Methionine + Formate + CO (R03472, EC 4.1.99.17). Catalysed by phosphomethylpyrimidine synthase: MHY_28550.
7. 4-Amino-2-methyl-5-(phosphooxymethyl)pyrimidine => 4-Amino-5-hydroxymethyl-2-methylpyrimidine diphosphate. ATP + 4-Amino-2-methyl-5-(phosphooxymethyl)pyrimidine <=> ADP + 4-Amino-5-hydroxymethyl-2-methylpyrimidine diphosphate (R04509, EC 2.7.4.7). Catalysed by hydroxymethylpyrimidine/phosphomethylpyrimidine kinase: MHY_05270.
8. 4-Amino-5-hydroxymethyl-2-methylpyrimidine diphosphate + 2-(2-Carboxy-4-methylthiazol-5-yl)ethyl phosphate => Thiamin monophosphate. 4-Amino-5-hydroxymethyl-2-methylpyrimidine diphosphate + 2-(2-Carboxy-4-methylthiazol-5-yl)ethyl phosphate <=> Thiamin monophosphate + Diphosphate + CO2 (R10712, EC 2.5.1.3). Catalysed by thiamine-phosphate pyrophosphorylase: MHY_21370.
9. Thiamin monophosphate => Thiamin diphosphate. Reaction R00617. No gene is listed for this step.

Thiamine salvage pathway, HMP/HET => TMP (module M00899, partly present):
1. 5-(2-Hydroxyethyl)-4-methylthiazole => 4-Methyl-5-(2-phosphooxyethyl)thiazole. Reaction R04448. No gene is listed for this step.
2. New starting compound: 4-Amino-5-hydroxymethyl-2-methylpyrimidine => 4-Amino-2-methyl-5-(phosphooxymethyl)pyrimidine. ATP + 4-Amino-5-hydroxymethyl-2-methylpyrimidine <=> ADP + 4-Amino-2-methyl-5-(phosphooxymethyl)pyrimidine (R03471, EC 2.7.1.49). Catalysed by hydroxymethylpyrimidine/phosphomethylpyrimidine kinase: MHY_05270.
3. 4-Amino-2-methyl-5-(phosphooxymethyl)pyrimidine => 4-Amino-5-hydroxymethyl-2-methylpyrimidine diphosphate. Reaction R04509 (MHY_05270), as in step 7 of module M00127.
4. 4-Amino-5-hydroxymethyl-2-methylpyrimidine diphosphate + 4-Methyl-5-(2-phosphooxyethyl)thiazole => Thiamin monophosphate. 4-Amino-5-hydroxymethyl-2-methylpyrimidine diphosphate + 4-Methyl-5-(2-phosphooxyethyl)thiazole <=> Diphosphate + Thiamin monophosphate (R03223, EC 2.5.1.3). Catalysed by thiamine-phosphate pyrophosphorylase: MHY_21370.

Further reactions:
- Thiamin diphosphate => Thiamin triphosphate. Thiamin diphosphate + ADP <=> Thiamin triphosphate + AMP (R11319, EC 2.7.4.3). Catalysed by adenylate kinase: MHY_20280.
- D-Glyceraldehyde 3-phosphate + Pyruvate => 1-Deoxy-D-xylulose 5-phosphate. Pyruvate + D-Glyceraldehyde 3-phosphate <=> 1-Deoxy-D-xylulose 5-phosphate + CO2 (R05636, EC 2.2.1.7). Catalysed by 1-deoxy-D-xylulose-5-phosphate synthase: MHY_09740.
